# Fatty acid degradation - Agrobacterium larrymoorei
KEGG pathway alf00071
Organism: Agrobacterium larrymoorei (Prokaryotes > Bacteria > Alphaproteobacteria > Agrobacterium)
Projected from a reference pathway through KEGG orthologs, so not all of it need apply to this organism.
Class: Metabolism > Lipid metabolism

## beta-Oxidation (module M00087, partly present)
(1) Palmitoyl-CoA => trans-Hexadec-2-enoyl-CoA. Palmitoyl-CoA + FAD <=> trans-Hexadec-2-enoyl-CoA + FADH2 (R01279, EC 1.3.8.7). Catalysed by acyl-CoA dehydrogenase: CFBP5473_02485.
(2) trans-Hexadec-2-enoyl-CoA <=> (S)-3-Hydroxyhexadecanoyl-CoA. (S)-3-Hydroxyhexadecanoyl-CoA <=> trans-Hexadec-2-enoyl-CoA + H2O (R04738, EC 4.2.1.17). Catalysed by enoyl-CoA hydratase: CFBP5473_14350; 3-hydroxyacyl-CoA dehydrogenase / enoyl-CoA hydratase / 3-hydroxybutyryl-CoA epimerase: CFBP5473_13450.
(3) (S)-3-Hydroxyhexadecanoyl-CoA <=> 3-Oxopalmitoyl-CoA. (S)-3-Hydroxyhexadecanoyl-CoA + NAD+ <=> 3-Oxopalmitoyl-CoA + NADH + H+ (R04737, EC 1.1.1.35). Catalysed by 3-hydroxyacyl-CoA dehydrogenase / enoyl-CoA hydratase / 3-hydroxybutyryl-CoA epimerase: CFBP5473_13450; 3-hydroxyacyl-CoA dehydrogenase: CFBP5473_20355.
(4) 3-Oxopalmitoyl-CoA <=> Tetradecanoyl-CoA + Acetyl-CoA. Reaction R03991. No gene is listed for this step.
(5) Tetradecanoyl-CoA => trans-Tetradec-2-enoyl-CoA. Tetradecanoyl-CoA + FAD <=> trans-Tetradec-2-enoyl-CoA + FADH2 (R03990, EC 1.3.8.7). Catalysed by acyl-CoA dehydrogenase: CFBP5473_02485.
(6) trans-Tetradec-2-enoyl-CoA <=> (S)-3-Hydroxytetradecanoyl-CoA. (S)-3-Hydroxytetradecanoyl-CoA <=> trans-Tetradec-2-enoyl-CoA + H2O (R04740, EC 4.2.1.17). Catalysed by enoyl-CoA hydratase: CFBP5473_14350; 3-hydroxyacyl-CoA dehydrogenase / enoyl-CoA hydratase / 3-hydroxybutyryl-CoA epimerase: CFBP5473_13450.
(7) (S)-3-Hydroxytetradecanoyl-CoA <=> 3-Oxotetradecanoyl-CoA. (S)-3-Hydroxytetradecanoyl-CoA + NAD+ <=> 3-Oxotetradecanoyl-CoA + NADH (R04739, EC 1.1.1.35). Catalysed by 3-hydroxyacyl-CoA dehydrogenase / enoyl-CoA hydratase / 3-hydroxybutyryl-CoA epimerase: CFBP5473_13450; 3-hydroxyacyl-CoA dehydrogenase: CFBP5473_20355.
(8) 3-Oxotetradecanoyl-CoA <=> Lauroyl-CoA + Acetyl-CoA. Reaction R03858. No gene is listed for this step.
(9) Lauroyl-CoA => 2-trans-Dodecenoyl-CoA. Lauroyl-CoA + FAD <=> 2-trans-Dodecenoyl-CoA + FADH2 (R03857, EC 1.3.8.7). Catalysed by acyl-CoA dehydrogenase: CFBP5473_02485.
(10) 2-trans-Dodecenoyl-CoA <=> (S)-3-Hydroxydodecanoyl-CoA. (S)-3-Hydroxydodecanoyl-CoA <=> 2-trans-Dodecenoyl-CoA + H2O (R04170, EC 4.2.1.17). Catalysed by enoyl-CoA hydratase: CFBP5473_14350; 3-hydroxyacyl-CoA dehydrogenase / enoyl-CoA hydratase / 3-hydroxybutyryl-CoA epimerase: CFBP5473_13450.
(11) (S)-3-Hydroxydodecanoyl-CoA <=> 3-Oxododecanoyl-CoA. (S)-3-Hydroxydodecanoyl-CoA + NAD+ <=> 3-Oxododecanoyl-CoA + NADH + H+ (R04741, EC 1.1.1.35). Catalysed by 3-hydroxyacyl-CoA dehydrogenase / enoyl-CoA hydratase / 3-hydroxybutyryl-CoA epimerase: CFBP5473_13450; 3-hydroxyacyl-CoA dehydrogenase: CFBP5473_20355.
(12) 3-Oxododecanoyl-CoA <=> Decanoyl-CoA + Acetyl-CoA. Reaction R04742. No gene is listed for this step.
(13) Decanoyl-CoA => trans-Dec-2-enoyl-CoA. Decanoyl-CoA + FAD <=> trans-Dec-2-enoyl-CoA + FADH2 (R04754, EC 1.3.8.7). Catalysed by acyl-CoA dehydrogenase: CFBP5473_02485.
(14) trans-Dec-2-enoyl-CoA <=> (S)-Hydroxydecanoyl-CoA. (S)-Hydroxydecanoyl-CoA <=> trans-Dec-2-enoyl-CoA + H2O (R04744, EC 4.2.1.17). Catalysed by enoyl-CoA hydratase: CFBP5473_14350; 3-hydroxyacyl-CoA dehydrogenase / enoyl-CoA hydratase / 3-hydroxybutyryl-CoA epimerase: CFBP5473_13450.
(15) (S)-Hydroxydecanoyl-CoA <=> 3-Oxodecanoyl-CoA. (S)-Hydroxydecanoyl-CoA + NAD+ <=> 3-Oxodecanoyl-CoA + NADH + H+ (R04743, EC 1.1.1.35). Catalysed by 3-hydroxyacyl-CoA dehydrogenase: CFBP5473_20355.
(16) 3-Oxodecanoyl-CoA <=> Octanoyl-CoA + Acetyl-CoA. Reaction R03778. No gene is listed for this step.
(17) Octanoyl-CoA => trans-Oct-2-enoyl-CoA. Octanoyl-CoA + FAD <=> trans-Oct-2-enoyl-CoA + FADH2 (R03777, EC 1.3.8.7). Catalysed by acyl-CoA dehydrogenase: CFBP5473_02485.
(18) trans-Oct-2-enoyl-CoA <=> (S)-3-Hydroxyoctanoyl-CoA. (S)-3-Hydroxyoctanoyl-CoA <=> trans-Oct-2-enoyl-CoA + H2O (R04746, EC 4.2.1.17). Catalysed by enoyl-CoA hydratase: CFBP5473_14350; 3-hydroxyacyl-CoA dehydrogenase / enoyl-CoA hydratase / 3-hydroxybutyryl-CoA epimerase: CFBP5473_13450.
(19) (S)-3-Hydroxyoctanoyl-CoA <=> 3-Oxooctanoyl-CoA. (S)-3-Hydroxyoctanoyl-CoA + NAD+ <=> 3-Oxooctanoyl-CoA + NADH + H+ (R04745, EC 1.1.1.35). Catalysed by 3-hydroxyacyl-CoA dehydrogenase / enoyl-CoA hydratase / 3-hydroxybutyryl-CoA epimerase: CFBP5473_13450; 3-hydroxyacyl-CoA dehydrogenase: CFBP5473_20355.
(20) 3-Oxooctanoyl-CoA <=> Hexanoyl-CoA + Acetyl-CoA. Reaction R04747. No gene is listed for this step.
(21) Hexanoyl-CoA => trans-Hex-2-enoyl-CoA. Hexanoyl-CoA + FAD <=> trans-Hex-2-enoyl-CoA + FADH2 (R04751, EC 1.3.8.1, 1.3.8.7). Catalysed by butyryl-CoA dehydrogenase: CFBP5473_18040; acyl-CoA dehydrogenase: CFBP5473_02485.
(22) trans-Hex-2-enoyl-CoA <=> (S)-Hydroxyhexanoyl-CoA. (S)-Hydroxyhexanoyl-CoA <=> trans-Hex-2-enoyl-CoA + H2O (R04749, EC 4.2.1.17). Catalysed by enoyl-CoA hydratase: CFBP5473_14350; 3-hydroxyacyl-CoA dehydrogenase / enoyl-CoA hydratase / 3-hydroxybutyryl-CoA epimerase: CFBP5473_13450.
(23) (S)-Hydroxyhexanoyl-CoA <=> 3-Oxohexanoyl-CoA. (S)-Hydroxyhexanoyl-CoA + NAD+ <=> 3-Oxohexanoyl-CoA + NADH + H+ (R04748, EC 1.1.1.35). Catalysed by 3-hydroxyacyl-CoA dehydrogenase / enoyl-CoA hydratase / 3-hydroxybutyryl-CoA epimerase: CFBP5473_13450; 3-hydroxyacyl-CoA dehydrogenase: CFBP5473_20355.
(24) 3-Oxohexanoyl-CoA <=> Butanoyl-CoA + Acetyl-CoA. Acetyl-CoA + Butanoyl-CoA <=> CoA + 3-Oxohexanoyl-CoA (R01177, EC 2.3.1.9). Catalysed by acetyl-CoA C-acetyltransferase: CFBP5473_01540, CFBP5473_13455, CFBP5473_19620.
(25) Butanoyl-CoA => Crotonoyl-CoA. Butanoyl-CoA + FAD <=> FADH2 + Crotonoyl-CoA (R01175, EC 1.3.8.1, 1.3.8.7). Catalysed by butyryl-CoA dehydrogenase: CFBP5473_18040; acyl-CoA dehydrogenase: CFBP5473_02485.
(26) Crotonoyl-CoA <=> (S)-3-Hydroxybutanoyl-CoA. (S)-3-Hydroxybutanoyl-CoA <=> Crotonoyl-CoA + H2O (R03026, EC 4.2.1.17). Catalysed by enoyl-CoA hydratase: CFBP5473_14350; 3-hydroxyacyl-CoA dehydrogenase / enoyl-CoA hydratase / 3-hydroxybutyryl-CoA epimerase: CFBP5473_13450.
(27) (S)-3-Hydroxybutanoyl-CoA <=> Acetoacetyl-CoA. (S)-3-Hydroxybutanoyl-CoA + NAD+ <=> Acetoacetyl-CoA + NADH + H+ (R01975, EC 1.1.1.35). Catalysed by 3-hydroxyacyl-CoA dehydrogenase / enoyl-CoA hydratase / 3-hydroxybutyryl-CoA epimerase: CFBP5473_13450; 3-hydroxyacyl-CoA dehydrogenase: CFBP5473_20355.
(28) Acetoacetyl-CoA <=> Acetyl-CoA. 2 Acetyl-CoA <=> CoA + Acetoacetyl-CoA (R00238, EC 2.3.1.9). Catalysed by acetyl-CoA C-acetyltransferase: CFBP5473_01540, CFBP5473_13455, CFBP5473_19620.

## Further reactions
Hexadecanoic acid <=> Palmitoyl-CoA. ATP + Hexadecanoic acid + CoA <=> AMP + Palmitoyl-CoA + Diphosphate (R01280, EC 6.2.1.3). Catalysed by long-chain-fatty-acid---CoA ligase: CFBP5473_13895.
(S)-3-Hydroxybutanoyl-CoA <=> (R)-3-Hydroxybutanoyl-CoA (R03276, EC 5.1.2.3). Catalysed by 3-hydroxyacyl-CoA dehydrogenase / enoyl-CoA hydratase / 3-hydroxybutyryl-CoA epimerase: CFBP5473_13450.
Glutaryl-CoA => Crotonoyl-CoA. Glutaryl-CoA + FAD <=> FADH2 + Crotonoyl-CoA + CO2 (R02487, EC 1.3.8.6). Catalysed by glutaryl-CoA dehydrogenase: CFBP5473_19460.
Primary alcohol <=> Aldehyde. Primary alcohol + NAD+ <=> Aldehyde + NADH + H+ (R00623, EC 1.1.1.1). Catalysed by S-(hydroxymethyl)glutathione dehydrogenase / alcohol dehydrogenase: CFBP5473_05210.
Aldehyde <=> Fatty acid. Aldehyde + NAD+ + H2O <=> Fatty acid + NADH + H+ (R00631, EC 1.2.1.3). Catalysed by aldehyde dehydrogenase (NAD+): CFBP5473_24455.
Oxidized rubredoxin => Reduced rubredoxin. 2 Reduced rubredoxin + NAD+ + H+ <=> 2 Oxidized rubredoxin + NADH (R02000, EC 1.18.1.3). Catalysed by 3-phenylpropionate/trans-cinnamate dioxygenase ferredoxin reductase component: CFBP5473_10340.

## Modules complete in this genome
beta-Oxidation, acyl-CoA synthesis (M00086)
